Organism: Mogibacterium timidum. Proteins placed by automatic annotation (unreviewed entries).

Sub-pathway: S-adenosyl-L-methionine from L-methionine
Step 1 of 1: methionine adenosyltransferase (EC 2.5.1.6). Genes: metK (HW270_04470, A0A7Y8VRI3)
  L-methionine + ATP + H2O = S-adenosyl-L-methionine + phosphate + diphosphate [RHEA:21080]

Pathway: S-adenosyl-L-methionine biosynthesis (amino-acid biosynthesis) in Mogibacterium timidum.
